Organism: Syntrophothermus lipocalidus DSM 12680, genome GCF_000092405.1 (Clostridia); 7 of 12 orthologous groups of one pathway present.

- ribA, GTP cyclohydrolase II (COG0807; EC 3.5.4.25): SLIP_RS04295 (WP_013175053.1, 398 aa)
- RibD1, Diaminohydroxyphosphoribosylaminopyrimidine deaminase (COG0117; EC 3.5.4.26): SLIP_RS04285 (WP_013175051.1, 364 aa)
- RibD2, 5-amino-6-(5-phosphoribosylamino)uracil reductase (COG1985; EC 1.1.1.193): SLIP_RS04285 (WP_013175051.1, 364 aa)
- RibB, 3,4-dihydroxy-2-butanone 4-phosphate synthase (COG0108; EC 4.1.99.12): SLIP_RS04295 (WP_013175053.1, 398 aa)
- RibE, 6,7-dimethyl-8-ribityllumazine synthase (COG0054; EC 2.5.1.78): SLIP_RS04300 (WP_013175054.1, 153 aa)
- RibC, Riboflavin synthase (COG0307; EC 2.5.1.9): SLIP_RS04290 (WP_041432714.1, 217 aa)
- RibF1, FAD synthase (COG0196; EC 2.7.7.2): SLIP_RS04970 (WP_013175188.1, 314 aa)
Not found in this genome: gch3 (COG2429), ArfB (COG1402), RibCA (COG1731), RifK (COG1339), RibL (COG0615)

Pathway or system: Riboflavin/FAD biosynthesis.
